A KEGG organism pathway
Organism: Rubellicoccus peritrichatus (Prokaryotes > Bacteria > Verrucomicrobiota > Rubellicoccus)
Projected from a reference pathway through KEGG orthologs, so not all of it need apply to this organism.

Reactions:
* Palmitoyl-CoA => Hexadecanoic acid. Palmitoyl-CoA + H2O <=> CoA + Hexadecanoic acid (R01274, EC 3.1.2.2, 3.1.2.-). Catalysed by acyl-CoA thioesterase I: RZN69_02490.
* Stearoyl-CoA => Oleoyl-CoA. Stearoyl-CoA + 2 Ferrocytochrome b5 + Oxygen + 2 H+ <=> Oleoyl-CoA + 2 Ferricytochrome b5 + 2 H2O (R02222, EC 1.14.19.1). Catalysed by stearoyl-CoA desaturase (Delta-9 desaturase): RZN69_21925.
* Palmitoyl-CoA => Palmitoleoyl-CoA. Palmitoyl-CoA + 2 Ferrocytochrome b5 + Oxygen + 2 H+ <=> Palmitoleoyl-CoA + 2 Ferricytochrome b5 + 2 H2O (R12173, EC 1.14.19.1). Catalysed by stearoyl-CoA desaturase (Delta-9 desaturase): RZN69_21925.

Name of this pathway: Biosynthesis of unsaturated fatty acids - Rubellicoccus peritrichatus
KEGG pathway puo01040
Class: Metabolism > Lipid metabolism
